Glycine biosynthesis in Methanoculleus sediminis

Class: Amino-acid biosynthesis. Proteins placed by automatic annotation (unreviewed entries).

Sub-pathway: glycine from L-serine
Step 1 of 1: glycine hydroxymethyltransferase (EC 2.1.2.1). Genes: glyA (SZ63_03575, A0A0H1QZB0)
  (6R)-5,10-methylene-5,6,7,8-tetrahydrofolate + glycine + H2O = (6S)-5,6,7,8-tetrahydrofolate + L-serine [RHEA:15481]
